One subsystem of EMBL GEMs Treponema brennaborense DSM 12168, a genome-scale metabolic model of Treponema brennaborense DSM 12168: 5 reactions and 2 genes.
The model file names no subsystems; reactions are grouped by the subsystem or pathway that their identifiers have in BiGG, VMH, KEGG or MetaCyc, so a group may be only a fragment of its pathway.

reaction | equation | compartment | EC | gene rule | PMID
2hh24dd hydratase | H2O + 2-Hydroxyhepta-2-4-dienedioate => 4-Hydroxy-2-ketopimelate | cytosol | - | - | -
4h2kpi Lyase | 4-Hydroxy-2-ketopimelate => Pyruvate + Succinic semialdehyde | cytosol | 4.1.2.52 | WP_013759180.1 | -
4 hydroxyphenylacetate 3 monooxygenase FADH2 | FADH2 + O2 + 4-Hydroxyphenylacetate => FAD + H2O + 3-4-Dihydroxyphenylacetate | cytosol | 1.14.14.9 | - | -
3 4 dihydroxyphenylacetate 2 3 dioxygenase | O2 + 3-4-Dihydroxyphenylacetate => H+ + 2-Hydroxy-5-carboxymethylmuconate-Semialdehyde | cytosol | 1.13.11.15 | - | -
5 carboxymethyl 2 hydroxymuconate delta isomerase | 5-Carboxymethyl-2-hydroxymuconate => 5-Carboxy-2-oxohept-3-enedioate | cytosol | 5.3.3.10 | WP_013758417.1 | -

Genes: WP_013759180.1, WP_013758417.1

Subsystem: 4 hydroxyphenylacetate catabolism